A KEGG organism pathway
Organism: Gossypium hirsutum (upland cotton) (Eukaryotes > Plants > Eudicots > Mallow family)
Projected from a reference pathway through KEGG orthologs, so not all of it need apply to this organism.

Genes:
* 107891455: translation initiation factor eIF-2B subunit gamma isoform X1 [K03241]
* 107891860: eukaryotic translation initiation factor 2 subunit gamma [K03242]
* 107891861: eukaryotic translation initiation factor 2 subunit gamma [K03242]
* 107936138: eukaryotic translation initiation factor 2 subunit 3 [K03242]
* 107904422: translation initiation factor eIF-2B subunit beta isoform X1 [K03754]
* 107891838: heat shock 70 kDa protein, mitochondrial [K04043]
* 107901919: heat shock 70 kDa protein, mitochondrial [K04043]
* 107920833: heat shock 70 kDa protein, mitochondrial isoform X1 [K04043]
* 107947387: LOW QUALITY PROTEIN: heat shock 70 kDa protein, mitochondrial [K04043]
* 107947388: heat shock 70 kDa protein, mitochondrial [K04043]
* 121203553: heat shock 70 kDa protein, mitochondrial-like [K04043]
* 107890588: chaperonin CPN60-2, mitochondrial [K04077; EC 5.6.1.7]
* 107890591: chaperonin CPN60-2, mitochondrial [K04077; EC 5.6.1.7]
* 107891664: ruBisCO large subunit-binding protein subunit alpha [K04077; EC 5.6.1.7]
* 107895043: chaperonin 60 subunit beta 4, chloroplastic [K04077; EC 5.6.1.7]
* 107896231: chaperonin 60 subunit beta 2, chloroplastic isoform X1 [K04077; EC 5.6.1.7]
* 107906100: chaperonin CPN60-like 2, mitochondrial [K04077; EC 5.6.1.7]
* 107906140: ruBisCO large subunit-binding protein subunit beta, chloroplastic [K04077; EC 5.6.1.7]
* 107906261: ruBisCO large subunit-binding protein subunit alpha [K04077; EC 5.6.1.7]
* 107915751: chaperonin 60 subunit beta 2, chloroplastic [K04077; EC 5.6.1.7]
* 107918674: chaperonin 60 subunit beta 4, chloroplastic [K04077; EC 5.6.1.7]
* 107924713: chaperonin CPN60-2, mitochondrial isoform X1 [K04077; EC 5.6.1.7]
* 107924729: chaperonin CPN60-2, mitochondrial [K04077; EC 5.6.1.7]
* 107928659: chaperonin 60 subunit alpha 2, chloroplastic isoform X1 [K04077; EC 5.6.1.7]
* 107929232: ruBisCO large subunit-binding protein subunit alpha [K04077; EC 5.6.1.7]
* 107944216: chaperonin CPN60-2, mitochondrial [K04077; EC 5.6.1.7]
* 107945220: chaperonin 60 subunit alpha 2, chloroplastic isoform X3 [K04077; EC 5.6.1.7]
* 107958389: chaperonin CPN60-like 2, mitochondrial [K04077; EC 5.6.1.7]
* 107958560: ruBisCO large subunit-binding protein subunit alpha [K04077; EC 5.6.1.7]
* 121220985: chaperonin CPN60-2, mitochondrial [K04077; EC 5.6.1.7]
* 121229358: ruBisCO large subunit-binding protein subunit beta, chloroplastic-like [K04077; EC 5.6.1.7]
* 107895167: heat shock cognate protein 80 [K04079]
* 107919478: LOW QUALITY PROTEIN: heat shock cognate protein 80 [K04079]
* 107919479: heat shock cognate protein 80 [K04079]
* 107919928: heat shock cognate protein 80 [K04079]
* 107922010: heat shock cognate protein 80 [K04079]
* 107926182: heat shock cognate protein 80-like [K04079]
* 107926191: heat shock cognate protein 80-like [K04079]
* 107927140: heat shock protein 90-1 [K04079]
* 107944565: heat shock protein 83 [K04079]
* 107944964: heat shock protein 83 [K04079]
* 107947319: heat shock protein 83 [K04079]
* 121206214: heat shock cognate protein 80-like [K04079]
* 107893196: serine\/threonine-protein phosphatase PP1-like [K06269; EC 3.1.3.16]
* 107894158: serine\/threonine-protein phosphatase PP1 isozyme 9 isoform X1 [K06269; EC 3.1.3.16]
* 107899082: serine\/threonine-protein phosphatase PP1 isozyme 9 [K06269; EC 3.1.3.16]
* 107904181: serine\/threonine-protein phosphatase PP1-like [K06269; EC 3.1.3.16]
* 107906581: serine\/threonine-protein phosphatase PP1 isozyme 2 [K06269; EC 3.1.3.16]
* 107920208: serine\/threonine-protein phosphatase PP1 [K06269; EC 3.1.3.16]
* 107927172: serine\/threonine-protein phosphatase PP1 isozyme 9 [K06269; EC 3.1.3.16]
* 107929000: serine\/threonine-protein phosphatase PP1 isozyme 3 [K06269; EC 3.1.3.16]
* 107930295: serine\/threonine-protein phosphatase alpha-2 isoform-like [K06269; EC 3.1.3.16]
* 107930917: serine\/threonine-protein phosphatase PP1 isozyme 9-like isoform X1 [K06269; EC 3.1.3.16]
* 107935328: serine\/threonine-protein phosphatase PP1 isozyme 4 [K06269; EC 3.1.3.16]
* 107936246: serine\/threonine-protein phosphatase PP1 isozyme 2 [K06269; EC 3.1.3.16]
* 107936665: serine\/threonine-protein phosphatase PP1 isozyme 4 [K06269; EC 3.1.3.16]
* 107940543: serine\/threonine-protein phosphatase PP1 isozyme 2-like [K06269; EC 3.1.3.16]
* 107949500: serine\/threonine-protein phosphatase PP1 [K06269; EC 3.1.3.16]
* 107950242: serine\/threonine-protein phosphatase PP1 isozyme 2 isoform X1 [K06269; EC 3.1.3.16]
* 107952129: LOW QUALITY PROTEIN: serine\/threonine-protein phosphatase PP1 [K06269; EC 3.1.3.16]
* 107952525: serine\/threonine-protein phosphatase PP1-like [K06269; EC 3.1.3.16]
* 107954223: serine\/threonine-protein phosphatase PP1 [K06269; EC 3.1.3.16]
* 107959148: serine\/threonine-protein phosphatase PP1 [K06269; EC 3.1.3.16]
* 107960018: serine\/threonine-protein phosphatase PP1 [K06269; EC 3.1.3.16]
* 107928888: serine\/threonine-protein kinase TOR [K07203; EC 2.7.11.1]
* 107934150: serine\/threonine-protein kinase TOR-like [K07203; EC 2.7.11.1]
* 107947397: serine\/threonine-protein kinase TOR isoform X1 [K07203; EC 2.7.11.1]
* 107896885: regulatory-associated protein of TOR 1 isoform X1 [K07204]
* 107914561: regulatory-associated protein of TOR 1 isoform X1 [K07204]
* 107888977: autophagy-related protein 8C [K08341]
* 107935857: autophagy-related protein 8f [K08341]
* 107946340: autophagy-related protein 8C-like [K08341]
* 107951534: autophagy-related protein 8i isoform X1 [K08341]
* 121208537: autophagy-related protein 8C [K08341]
* 121223564: autophagy-related protein 8f-like [K08341]
* 107887129: lon protease homolog 1, mitochondrial-like [K08675; EC 3.4.21.53]
* 107893893: lon protease homolog 1, mitochondrial [K08675; EC 3.4.21.53]
* 107927293: lon protease homolog 1, mitochondrial [K08675; EC 3.4.21.53]
* 107933795: lon protease homolog 1, mitochondrial [K08675; EC 3.4.21.53]
* 107893629: luminal-binding protein 5-like isoform X1 [K09490; EC 5.6.1.10]
* 107904512: luminal-binding protein 5 [K09490; EC 5.6.1.10]
* 107904515: luminal-binding protein 5 [K09490; EC 5.6.1.10]
* 107911406: luminal-binding protein 5-like [K09490; EC 5.6.1.10]
* 107918964: luminal-binding protein 5-like [K09490; EC 5.6.1.10]
* 107924068: luminal-binding protein 5 [K09490; EC 5.6.1.10]
* 107924074: luminal-binding protein 5 [K09490; EC 5.6.1.10]
* 107946879: luminal-binding protein 5-like [K09490; EC 5.6.1.10]
* 107950133: luminal-binding protein 5 precursor [K09490; EC 5.6.1.10]
* 107951374: luminal-binding protein 5 [K09490; EC 5.6.1.10]
* trbfM-CAU (24679487): tRNA Met [K14230]
* trnM-CAU (24679500): tRNA Met [K14230]
* trnfM-CAU (24679532): tRNA Met [K14230]
* trnM-CAU (24679545): tRNA Met [K14230]
* trnfM-CAU (24679549): tRNA Met [K14230]
* trnfM-CAU (24679552): tRNA Met [K14230]
* trnM-CAU (3989154): tRNA Met [K14230]
* trnI-CAU (3989169): tRNA Met [K14230]
* trnfM-CAU (3989211): tRNA Met [K14230]
* trnI-CAU (3989223): tRNA Met [K14230]
* 107896936: eIF-2-alpha kinase GCN2 [K16196; EC 2.7.11.1]
* 107914667: eIF-2-alpha kinase GCN2 isoform X1 [K16196; EC 2.7.11.1]
* 107890827: mitochondrial metalloendopeptidase OMA1 [K23010; EC 3.4.24.-]
* 107930217: mitochondrial metalloendopeptidase OMA1 [K23010; EC 3.4.24.-]
* 107933153: LOW QUALITY PROTEIN: uncharacterized protein LOC107933153 [K23010; EC 3.4.24.-]

Name of this pathway: Integrated stress response (ISR) signaling pathway - Gossypium hirsutum (upland cotton)
KEGG pathway ghi04156
Class: Cellular Processes > Cell growth and death
